A KEGG organism pathway
Organism: Brumicola nitratireducens (Prokaryotes > Bacteria > other Gammaproteobacteria > Brumicola)
Derived from the reference map by orthology, which does not show that the pathway is active here.

## Genes
  mfd (GNIT_1677): transcription-repair coupling factor [K03723; EC 5.6.2.4]
  uvrA (GNIT_0327): excinuclease ABC subunit A [K03701]
  uvrA (GNIT_3420): excinuclease ABC, A subunit [K03701]
  uvrB (GNIT_2240): excinuclease ABC subunit B [K03702]
  uvrC (GNIT_1799): excinuclease ABC subunit C [K03703]
  uvrD (GNIT_0296): DNA helicase II [K03657; EC 5.6.2.4]
  polA (GNIT_0015): DNA polymerase I [K02335; EC 2.7.7.7]
  GNIT_2055: DNA ligase, NAD-dependent [K01972; EC 6.5.1.2]

This pathway is Nucleotide excision repair - Brumicola nitratireducens.
KEGG pathway gni03420
Class: Genetic Information Processing > Replication and repair
